Pathway: Mitophagy - animal - Suncus etruscus (white-toothed pygmy shrew)
KEGG pathway setr04137
Organism: Suncus etruscus (white-toothed pygmy shrew) (Eukaryotes > Animals > Mammals > Eulipotyphla)
The steps and any description are KEGG's general ones. This genome's genes are matched to them by orthology.
Class: Cellular Processes > Transport and catabolism

Mitochondria act as the energy powerhouse of the cell, and are essential for eukaryotic cells to grow and function normally. However, deleterious byproducts of oxidative phosphorylation process called reactive oxidative species (ROS) lead to mitochondrial dysfunction. If the damage is too excessive to be repaired, such mitochondria are selectively recognized and targeted for degradation by a specific mode of autophagy, termed mitophagy. The loss of the mitochondrial membrane potential can induce mitophagy, involving the kinase PINK1 and the E3 ligase Parkin. PINK1 serves as the sensor for the mitochondrial depolarization and recruits Parkin, followed by ubiquitin-dependent recruitment of mitophagy receptors. There are also several PINK1/Parkin-independent mitophagy pathways, in which a group of LIR-containing receptors are required in response to different stimuli. Mitophagy contributes to the maintenance of a healthy mitochondrial network and the prevention of programmed cell death.

Interactions and regulation (reference wiring, genes placed by orthology)
- Key: -> activation, -| inhibition, => induced expression, =| repressed expression, --- binding, -+- dissociation, ..> indirect effect, -/- lost interaction, ... state change.
- AMFR -> the complex of UBA52 group (UBA52, RPS27A, UBC, UBB, 126011478 [RP-L40e], 126011332 [RP-S27Ae]) + MFN1 group (MFN1, MFN2, RHOT1, RHOT2, FKBP8, TOMM70, 126003993 [MFN1]) (ubiquitination)
- SMURF2/SMURF1 -> the complex of UBA52 group + MFN1 group (ubiquitination)
- TRAF2 -> the complex of UBA52 group + MFN1 group (ubiquitination)
- MARCHF5 -> the complex of UBA52 group + MFN1 group (ubiquitination)
- AMBRA1 -> PINK1; HUWE1
- PINK1 -> BCL2L1 (phosphorylation)
- BCL2L1 -| PGAM5/126005897 [PGAM5]
- PGAM5/126005897 [PGAM5] -| FUNDC1 (dephosphorylation)
- FUNDC1 --- GABARAP group (GABARAP, GABARAPL1, GABARAPL2, EMCN, MAP1LC3A, MAP1LC3B)
- HUWE1 -> the complex of UBA52 group + MFN1 group (ubiquitination)
- the complex of PINK1 + TOMM40L/TOMM40 + TOMM70 + TOMM20L/TOMM20 + TOMM7 -> SIAH1/125998814 [SIAH1]; ARIH1; BECN2/BECN1
- the complex of PINK1 + TOMM40L/TOMM40 + TOMM70 + TOMM20L/TOMM20 + TOMM7 -> PRKN (phosphorylation)
- ARIH1 -> the complex of UBA52 group + MFN1 group (ubiquitination)
- SIAH1/125998814 [SIAH1] -> the complex of UBA52 group + MFN1 group (ubiquitination)
- PRKN -> the complex of UBA52 group + MFN1 group (ubiquitination)
- PRKN -| MFN2
- MFN2 --- OPA1
- MUL1 -> the complex of UBA52 group + MFN1 group (ubiquitination)
- TBK1 -> SQSTM1; CALCOCO2; OPTN (phosphorylation)
- CALCOCO2 --- GABARAP group
- SQSTM1 --- GABARAP group
- OPTN --- GABARAP group
- USP8 -> PRKN
- USP15/125998679 [USP15] -| MFN1 group
- MFN1 group --- TAX1BP1; SQSTM1; CALCOCO2; OPTN; NBR1
- TAX1BP1 --- GABARAP group
- NBR1 --- GABARAP group
- USP30 -| MFN1 group
- CSNK2A1 group (CSNK2A1, CSNK2A2, CSNK2B, 125998633 [CSNK2A], 125998641 [CSNK2A], 125998642 [CSNK2A], 125998919 [CSNK2A], 125998963 [CSNK2A], 125998964 [CSNK2A], 125998965 [CSNK2A], 125998966 [CSNK2A], 125998967 [CSNK2A], 125998969 [CSNK2A], 125998970 [CSNK2A], 125998996 [CSNK2A], 126018530 [CSNK2A], 126024410 [CSNK2B]) -| FUNDC1 (phosphorylation)
- SRC -| FUNDC1 (phosphorylation)
- ULK1 -> FUNDC1; BNIP3; BNIP3L (phosphorylation)
- BNIP3L --- GABARAP group
- BNIP3 --- GABARAP group
- EIF2AK3 phosphorylates EIF2S1
- EIF2S1 -> ATF4
- ATF4 => PRKN
- HRAS group (HRAS, KRAS, NRAS, MRAS, RRAS, RRAS2) -> HIF1A (indirect effect)
- HIF1A => BNIP3; BNIP3L
- MAPK9/MAPK10/MAPK8 -> JUN (phosphorylation)
- E2F1 => BNIP3
- RELA =| BNIP3
- BCL2L13 --- GABARAP group
- FKBP8 --- GABARAP group
- MUL1 --- GABARAP group
- SAMM50 --- GABARAP group
- PHB2/126017544 [PHB2] --- GABARAP group
- NLRX1 --- GABARAP group
- MTX3/MTX2/MTX1 --- GABARAP group
- FOXO3 -> CITED2
- CITED2 =| BNIP3L
- SP1 => BNIP3L
- TP53 => BNIP3L
- RABGEF1 -> RAB5A/RAB5B/RAB5C
- the complex of MON1A/MON1B + CCZ1B -> RAB7A/RAB7B
- PRKN -> MITF; TFEB; TFE3 (indirect effect)
- FIS1 -> TBC1D15/TBC1D17
- TBC1D15/TBC1D17 -> RAB7A/RAB7B

Genes
- HRAS (126019084): GTPase HRas [K02833]
- 126011478: ubiquitin-large subunit ribosomal protein L40e [K02927]
- UBA52 (126029465): ubiquitin-60S ribosomal protein L40 [K02927]
- 126011332: ubiquitin-40S ribosomal protein S27a-like [K02977]
- RPS27A (126024387): ubiquitin-40S ribosomal protein S27a [K02977]
- 125998633: casein kinase II subunit alpha-like [K03097; EC 2.7.11.1]
- 125998641: casein kinase II subunit alpha-like [K03097; EC 2.7.11.1]
- 125998642: casein kinase II subunit alpha-like [K03097; EC 2.7.11.1]
- 125998919: casein kinase II subunit alpha'-like [K03097; EC 2.7.11.1]
- 125998963: casein kinase II subunit alpha-like [K03097; EC 2.7.11.1]
- 125998964: casein kinase II subunit alpha-like [K03097; EC 2.7.11.1]
- 125998965: casein kinase II subunit alpha-like [K03097; EC 2.7.11.1]
- 125998966: casein kinase II subunit alpha-like [K03097; EC 2.7.11.1]
- 125998967: casein kinase II subunit alpha-like [K03097; EC 2.7.11.1]
- 125998969: casein kinase II subunit alpha-like [K03097; EC 2.7.11.1]
- 125998970: casein kinase II subunit alpha'-like [K03097; EC 2.7.11.1]
- 125998996: casein kinase II subunit alpha-like [K03097; EC 2.7.11.1]
- CSNK2A1 (126017377): casein kinase II subunit alpha [K03097; EC 2.7.11.1]
- 126018530: LOW QUALITY PROTEIN: casein kinase II subunit alpha-like [K03097; EC 2.7.11.1]
- CSNK2A2 (126027157): casein kinase II subunit alpha' [K03097; EC 2.7.11.1]
- CSNK2B (125996235): casein kinase II subunit beta isoform X1 [K03115]
- 126024410: casein kinase II subunit beta-like [K03115]
- TRAF2 (126009254): TNF receptor-associated factor 2 [K03173; EC 2.3.2.27]
- EIF2S1 (126004063): eukaryotic translation initiation factor 2 subunit 1 [K03237]
- ATF4 (126006324): cyclic AMP-dependent transcription factor ATF-4 [K04374]
- MAPK9 (126015663): mitogen-activated protein kinase 9 isoform X1 [K04440; EC 2.7.11.24]
- MAPK10 (126032054): mitogen-activated protein kinase 10 isoform X1 [K04440; EC 2.7.11.24]
- MAPK8 (126033690): mitogen-activated protein kinase 8 isoform X1 [K04440; EC 2.7.11.24]
- JUN (126010979): transcription factor Jun [K04448]
- TP53 (125998025): LOW QUALITY PROTEIN: cellular tumor antigen p53 [K04451]
- 125998814: E3 ubiquitin-protein ligase SIAH1A-like [K04506; EC 2.3.2.27]
- SIAH1 (126027104): E3 ubiquitin-protein ligase SIAH1 isoform X1 [K04506; EC 2.3.2.27]
- PRKN (125996569): E3 ubiquitin-protein ligase parkin [K04556; EC 2.3.2.31]
- BCL2L1 (126017437): bcl-2-like protein 1 [K04570]
- SMURF2 (126017161): E3 ubiquitin-protein ligase SMURF2 [K04678; EC 2.3.2.26]
- SMURF1 (126030387): E3 ubiquitin-protein ligase SMURF1 isoform X1 [K04678; EC 2.3.2.26]
- SP1 (126022125): transcription factor Sp1 [K04684]
- RELA (126019025): transcription factor p65 [K04735]
- TBK1 (126021869): serine/threonine-protein kinase TBK1 isoform X1 [K05410; EC 2.7.11.10]
- PINK1 (126006546): serine/threonine-protein kinase PINK1, mitochondrial [K05688; EC 2.7.11.1]
- SRC (126017330): proto-oncogene tyrosine-protein kinase Src isoform X1 [K05704; EC 2.7.10.2]
- MFN2 (126011515): mitofusin-2 isoform X1 [K06030; EC 3.6.5.-]
- SAMM50 (126006244): outer membrane protein insertion porin family [K07277]
- KRAS (126022823): GTPase KRas isoform X1 [K07827]
- NRAS (125997372): GTPase NRas [K07828]
- RRAS (126027209): ras-related protein R-Ras [K07829]
- RRAS2 (126018972): ras-related protein R-Ras2 [K07830]
- MRAS (126012178): ras-related protein M-Ras [K07831]
- RHOT1 (126006231): mitochondrial Rho GTPase 1 [K07870; EC 3.6.5.-]
- RHOT2 (126000822): mitochondrial Rho GTPase 2 [K07871; EC 3.6.5.-]
- RAB5A (125997961): ras-related protein Rab-5A [K07887]
- RAB5B (126023030): ras-related protein Rab-5B [K07888]
- RAB5C (126019115): ras-related protein Rab-5C [K07889]
- RAB7A (125998267): ras-related protein Rab-7a [K07897; EC 3.6.5.2]
- RAB7B (126004559): ras-related protein Rab-7b [K07898]
- HIF1A (126003986): hypoxia-inducible factor 1 alpha [K08268]
- BECN2 (126014252): LOW QUALITY PROTEIN: beclin-2 [K08334]
- BECN1 (126017825): beclin-1 [K08334]
- GABARAP (125998017): gamma-aminobutyric acid receptor-associated protein [K08341]
- GABARAPL1 (126022272): gamma-aminobutyric acid receptor-associated protein-like 1 [K08341]
- GABARAPL2 (126027464): gamma-aminobutyric acid receptor-associated protein-like 2 [K08341]
- EMCN (126027540): LOW QUALITY PROTEIN: endomucin [K08341]
- UBC (126002022): polyubiquitin-C isoform X1 [K08770]
- UBB (126013678): polyubiquitin-B isoform X1 [K08770]
- EIF2AK3 (126024479): eukaryotic translation initiation factor 2-alpha kinase 3 [K08860; EC 2.7.11.1]
- TFE3 (125999196): transcription factor E3 isoform X1 [K09105]
- FOXO3 (126005875): forkhead box protein O3 [K09408]
- MITF (126013977): microphthalmia-associated transcription factor isoform X1 [K09455]
- FKBP8 (126029435): peptidyl-prolyl cis-trans isomerase FKBP8 [K09574; EC 5.2.1.8]
- MAP1LC3A (126017478): microtubule-associated proteins 1A\/1B light chain 3A [K10435]
- MAP1LC3B (126027790): microtubule-associated proteins 1A\/1B light chain 3B [K10435]
- HUWE1 (125999140): E3 ubiquitin-protein ligase HUWE1 isoform X1 [K10592; EC 2.3.2.26]
- AMFR (126027091): E3 ubiquitin-protein ligase AMFR [K10636; EC 2.3.2.36]
- MARCHF5 (125994808): E3 ubiquitin-protein ligase MARCHF5 [K10660; EC 2.3.2.27]
- TOMM40L (126014172): mitochondrial import receptor subunit TOM40 [K11518]
- TOMM40 (126028245): mitochondrial import receptor subunit TOM40 [K11518]
- USP8 (126020000): ubiquitin carboxyl-terminal hydrolase 8 [K11839; EC 3.4.19.12]
- USP30 (126031067): ubiquitin carboxyl-terminal hydrolase 30 [K11851; EC 3.4.19.12]
- ARIH1 (126014809): LOW QUALITY PROTEIN: E3 ubiquitin-protein ligase ARIH1 [K11968; EC 2.3.2.31]
- NLRX1 (126015808): NLR family member X1 [K12653]
- VCP (126008924): transitional endoplasmic reticulum ATPase [K13525]
- SQSTM1 (126015660): sequestosome-1 isoform X1 [K14381]
- BNIP3 (126033617): BCL2\/adenovirus E1B 19 kDa protein-interacting protein 3 [K15464]
- BNIP3L (126003320): BCL2\/adenovirus E1B 19 kDa protein-interacting protein 3-like [K15465]
- BCL2L13 (126022525): Bcl-2-like protein 13 [K15485]
- TFEB (125995972): transcription factor EB [K15590]
- PGAM5 (126002032): serine/threonine-protein phosphatase PGAM5, mitochondrial isoform X1 [K15637; EC 3.1.3.16]
- 126005897: serine/threonine-protein phosphatase PGAM5, mitochondrial-like [K15637; EC 3.1.3.16]
- MUL1 (126006586): mitochondrial ubiquitin ligase activator of NFKB 1 [K15688; EC 2.3.2.27]
- OPA1 (126012123): dynamin-like 120 kDa protein, mitochondrial isoform X1 [K17079; EC 3.6.5.5]
- PHB2 (126006608): prohibitin-2 [K17081]
- 126017544: prohibitin-2-like [K17081]
- E2F1 (126017556): transcription factor E2F1 [K17454]
- TOMM70 (126025594): mitochondrial import receptor subunit TOM70 [K17768]
- TOMM20L (126003915): mitochondrial import receptor subunit TOM20 [K17770]
- TOMM20 (126030778): mitochondrial import receptor subunit TOM20 [K17770]
- TOMM7 (126024775): mitochondrial import receptor subunit TOM7 homolog [K17771]
- MTX3 (125998038): metaxin [K17776]
- MTX2 (126009127): metaxin [K17776]
- MTX1 (126020742): metaxin [K17776]
- ATG9A (126000862): autophagy-related protein 9A [K17907]
- ATG9B (126008571): autophagy-related protein 9B [K17907]
- FIS1 (126029596): mitochondrial fission 1 protein [K17969]
- AMBRA1 (126017587): activating molecule in BECN1-regulated autophagy protein 1 isoform X1 [K17985]
- FUNDC1 (125999296): FUN14 domain-containing protein 1 [K17986]
- NBR1 (126016539): next to BRCA1 gene 1 protein isoform X1 [K17987]
- TBC1D17 (126027821): TBC1 domain family member 17 isoform X1 [K19945]
- OPTN (126013876): optineurin [K19946]
- RABGEF1 (126031230): rab5 GDP\/GTP exchange factor isoform X1 [K20131]
- TBC1D15 (126021871): TBC1 domain family member 15 [K20168]
- MON1A (126014123): LOW QUALITY PROTEIN: vacuolar fusion protein MON1 homolog A [K20195]
- MON1B (126027274): vacuolar fusion protein MON1 homolog B [K20195]
- 125998679: ubiquitin carboxyl-terminal hydrolase 15-like [K21343; EC 3.4.19.12]
- USP15 (126021865): ubiquitin carboxyl-terminal hydrolase 15 isoform X1 [K21343; EC 3.4.19.12]
- TAX1BP1 (126020536): tax1-binding protein 1 [K21347]
- CALCOCO2 (126020337): LOW QUALITY PROTEIN: calcium-binding and coiled-coil domain-containing protein 2 [K21348]
- 126003993: mitofusin 1 [K21356; EC 3.6.5.-]
- MFN1 (126012048): mitofusin-1 [K21356; EC 3.6.5.-]
- ULK1 (126001085): serine/threonine-protein kinase ULK1 [K21357; EC 2.7.11.1]
- CITED2 (126029710): Cbp/p300-interacting transactivator 2 [K21361]
- CCZ1B (126029969): LOW QUALITY PROTEIN: vacuolar fusion protein CCZ1 homolog B [K27045]
